AMP biosynthesis via salvage pathway in Candidatus Electronema aureum

Class: Purine metabolism. Proteins placed by automatic annotation (unreviewed entries).

Sub-pathway: AMP from ADP
Step 1 of 1: adenylate kinase (EC 2.7.4.3). Genes: adk (CDV28_11742, A0A521G1C2)
  AMP + ATP = 2 ADP [RHEA:12973]
